Carbohydrate metabolism > nucleotide sugar biosynthesis > UDP-D-glucuronic acid biosynthesis > UDP-D-glucose 6-dehydrogenase
Musa acuminata, MapMan bin assignment (PLAZA 5.0)

Identifier: 3.13.3.1
Parent bin: Carbohydrate metabolism > nucleotide sugar biosynthesis > UDP-D-glucuronic acid biosynthesis

Genes assigned to this bin (12):
Ma06_g12550, Ma04_g03400, Ma04_g07270, Ma03_g19560, Ma07_g28080, Ma03_g31530, Ma07_g28090, Ma06_g25230, Ma10_g18290, Ma11_g09150, Ma04_g14290, Ma04_g10810
